Protein lipoylation via endogenous pathway in Polaribacter filamentus

Class: Protein modification. Proteins placed by automatic annotation (unreviewed entries).

Sub-pathway: protein N(6)-(lipoyl)lysine from octanoyl-[acyl-carrier-protein]
Step 1 of 2: lipoyl(octanoyl) transferase (EC 2.3.1.181). Genes: lipB (BST83_13605, A0A2S7L1B6)
  octanoyl-[ACP] + L-lysyl-[protein] = N(6)-octanoyl-L-lysyl-[protein] + holo-[ACP] + H(+) [RHEA:17665]
Step 2 of 2: lipoyl synthase (EC 2.8.1.8). Genes: lipA (BST83_09780, A0A2S7KY62)
  [[Fe-S] cluster scaffold protein carrying a second [4Fe-4S](2+) cluster] + N(6)-octanoyl-L-lysyl-[protein] + 2 oxidized [2Fe-2S]-[ferredoxin] + 2 S-adenosyl-L-methionine + 4 H(+) = [[Fe-S] cluster scaffold protein] + N(6)-[(R)-dihydrolipoyl]-L-lysyl-[protein] + 4 Fe(3+) + 2 hydrogen sulfide + 2 5'-deoxyadenosine + 2 L-methionine + 2 reduced [2Fe-2S]-[ferredoxin] [RHEA:16585]
